AGORA2 Bifidobacterium pseudocatenulatum ERR1022356: Fructose and mannose metabolism
Organism: Bifidobacterium pseudocatenulatum ERR1022356
7 reactions and 7 genes.

1. D-Fructose 1-Phosphate D-Glyceraldehyde-3-Phosphate-Lyase, EC 4.1.2.13
   D-Fructose 1-phosphate ⇌ Dihydroxyacetone phosphate + D-Glyceraldehyde  (cytosol)
   Genes: ERR1022356.contigs.RAST.CDS.309

2. Hexokinase (D-Mannose:ATP), EC 2.7.1.1, 2.7.1.7
   ATP + D-Mannose → ADP + H+ + D-Mannose 6-phosphate  (cytosol)

3. Mannose-6-Phosphate Isomerase, EC 5.3.1.8
   D-Mannose 6-phosphate ⇌ D-Fructose 6-phosphate  (cytosol)

4. D-Fructose-6-phosphate D-erythrose-4-phosphate-lyase, EC 4.1.2.22
   D-Fructose 6-phosphate + phosphate → Acetyl phosphate + D-Erythrose 4-phosphate + H2O  (cytosol)
   Genes: ERR1022356.contigs.RAST.CDS.1258

5. Alpha-galactosidase (EC 3.2.1.22)
   H2O + mannotriose (beta-1,4) ⇌ D-Galactose + Melibiose  (cytosol)
   Genes: ERR1022356.contigs.RAST.CDS.1978 or ERR1022356.contigs.RAST.CDS.17 or ERR1022356.contigs.RAST.CDS.137

6. xylose isomerase, EC 5.3.1.5
   D-glucose ⇌ D-Fructose  (cytosol)
   Genes: ERR1022356.contigs.RAST.CDS.1646

7. Hexokinase (D-Fructose:ATP), EC 2.7.1.1, 2.7.1.4
   ATP + D-Fructose → ADP + D-Fructose 6-phosphate + H+  (cytosol)
   Genes: ERR1022356.contigs.RAST.CDS.748

Genes: ERR1022356.contigs.RAST.CDS.1258, ERR1022356.contigs.RAST.CDS.309, ERR1022356.contigs.RAST.CDS.748, ERR1022356.contigs.RAST.CDS.1978, ERR1022356.contigs.RAST.CDS.17, ERR1022356.contigs.RAST.CDS.137, ERR1022356.contigs.RAST.CDS.1646